A KEGG organism pathway
Organism: Leucobacter allii (Prokaryotes > Bacteria > Actinomycetota > Leucobacter)
Genes are placed on KEGG's reference pathway by orthology. The organism may not use every step.

## Reactions
* L-Leucine <=> 4-Methyl-2-oxopentanoate. L-Leucine + 2-Oxoglutarate <=> 4-Methyl-2-oxopentanoate + L-Glutamate (R01090, EC 2.6.1.42). Catalysed by branched-chain amino acid aminotransferase: MUN78_05595.
* 4-Methyl-2-oxopentanoate + Thiamin diphosphate => 3-Methyl-1-hydroxybutyl-ThPP. 4-Methyl-2-oxopentanoate + Thiamin diphosphate <=> 3-Methyl-1-hydroxybutyl-ThPP + CO2 (R07601, EC 1.2.4.4). Catalysed by 2-oxoisovalerate dehydrogenase E1 component subunit beta: MUN78_15760; 2-oxoisovalerate dehydrogenase E1 component: MUN78_14525.
* 3-Methyl-1-hydroxybutyl-ThPP + Enzyme N6-(lipoyl)lysine <=> [Dihydrolipoyllysine-residue (2-methylpropanoyl)transferase] S-(3-methylbutanoyl)dihydrolipoyllysine + Thiamin diphosphate (R07602, EC 1.2.4.4). Catalysed by 2-oxoisovalerate dehydrogenase E1 component subunit beta: MUN78_15760; 2-oxoisovalerate dehydrogenase E1 component: MUN78_14525.
* [Dihydrolipoyllysine-residue (2-methylpropanoyl)transferase] S-(3-methylbutanoyl)dihydrolipoyllysine => 3-Methylbutanoyl-CoA + Enzyme N6-(dihydrolipoyl)lysine. 3-Methylbutanoyl-CoA + Enzyme N6-(dihydrolipoyl)lysine <=> CoA + [Dihydrolipoyllysine-residue (2-methylpropanoyl)transferase] S-(3-methylbutanoyl)dihydrolipoyllysine (R04097, EC 2.3.1.168). Catalysed by 2-oxoisovalerate dehydrogenase E2 component (dihydrolipoyl transacylase): MUN78_15765.
* Enzyme N6-(dihydrolipoyl)lysine => Enzyme N6-(lipoyl)lysine. Enzyme N6-(dihydrolipoyl)lysine + NAD+ <=> Enzyme N6-(lipoyl)lysine + NADH + H+ (R07618, EC 1.8.1.4). Catalysed by dihydrolipoyl dehydrogenase: lpdA (MUN78_07325).
* Propanoyl-CoA => (S)-Methylmalonyl-CoA. ATP + Propanoyl-CoA + HCO3- <=> ADP + Orthophosphate + (S)-Methylmalonyl-CoA (R01859, EC 6.4.1.3). Catalysed by acetyl-CoA/propionyl-CoA/long-chain acyl-CoA carboxylase, biotin carboxylase, biotin carboxyl carrier protein: MUN78_13170; propionyl-CoA/long-chain acyl-CoA carboxylase carboxyl transferase subunit: MUN78_13050.
* 3-Methyl-2-oxobutanoic acid + Thiamin diphosphate => 2-Methyl-1-hydroxypropyl-ThPP. 3-Methyl-2-oxobutanoic acid + Thiamin diphosphate <=> 2-Methyl-1-hydroxypropyl-ThPP + CO2 (R07599, EC 1.2.4.4). Catalysed by 2-oxoisovalerate dehydrogenase E1 component subunit beta: MUN78_15760; 2-oxoisovalerate dehydrogenase E1 component: MUN78_14525.
* 2-Methyl-1-hydroxypropyl-ThPP + Enzyme N6-(lipoyl)lysine <=> [Dihydrolipoyllysine-residue (2-methylpropanoyl)transferase] S-(2-methylpropanoyl)dihydrolipoyllysine + Thiamin diphosphate (R07600, EC 1.2.4.4). Catalysed by 2-oxoisovalerate dehydrogenase E1 component subunit beta: MUN78_15760; 2-oxoisovalerate dehydrogenase E1 component: MUN78_14525.
* (S)-3-Methyl-2-oxopentanoic acid + Thiamin diphosphate => 2-Methyl-1-hydroxybutyl-ThPP. (S)-3-Methyl-2-oxopentanoic acid + Thiamin diphosphate <=> 2-Methyl-1-hydroxybutyl-ThPP + CO2 (R07603, EC 1.2.4.4). Catalysed by 2-oxoisovalerate dehydrogenase E1 component subunit beta: MUN78_15760; 2-oxoisovalerate dehydrogenase E1 component: MUN78_14525.
* Enzyme N6-(lipoyl)lysine + 2-Methyl-1-hydroxybutyl-ThPP => [Dihydrolipoyllysine-residue (2-methylpropanoyl)transferase] S-(2-methylbutanoyl)dihydrolipoyllysine + Thiamin diphosphate. 2-Methyl-1-hydroxybutyl-ThPP + Enzyme N6-(lipoyl)lysine <=> [Dihydrolipoyllysine-residue (2-methylpropanoyl)transferase] S-(2-methylbutanoyl)dihydrolipoyllysine + Thiamin diphosphate (R07604, EC 1.2.4.4). Catalysed by 2-oxoisovalerate dehydrogenase E1 component subunit beta: MUN78_15760; 2-oxoisovalerate dehydrogenase E1 component: MUN78_14525.
* [Dihydrolipoyllysine-residue (2-methylpropanoyl)transferase] S-(2-methylbutanoyl)dihydrolipoyllysine => (S)-2-Methylbutanoyl-CoA + Enzyme N6-(dihydrolipoyl)lysine. (S)-2-Methylbutanoyl-CoA + Enzyme N6-(dihydrolipoyl)lysine <=> CoA + [Dihydrolipoyllysine-residue (2-methylpropanoyl)transferase] S-(2-methylbutanoyl)dihydrolipoyllysine (R03174, EC 2.3.1.168). Catalysed by 2-oxoisovalerate dehydrogenase E2 component (dihydrolipoyl transacylase): MUN78_15765.
* 2-Methylbut-2-enoyl-CoA => (2S,3S)-3-Hydroxy-2-methylbutanoyl-CoA. (2S,3S)-3-Hydroxy-2-methylbutanoyl-CoA <=> 2-Methylbut-2-enoyl-CoA + H2O (R04204, EC 4.2.1.17). Catalysed by enoyl-CoA hydratase: MUN78_05360.
* 2-Methylacetoacetyl-CoA => Propanoyl-CoA + Acetyl-CoA. Propanoyl-CoA + Acetyl-CoA <=> CoA + 2-Methylacetoacetyl-CoA (R00927, EC 2.3.1.16). Catalysed by acetyl-CoA acyltransferase: MUN78_07245.
* Acetyl-CoA <=> Acetoacetyl-CoA. 2 Acetyl-CoA <=> CoA + Acetoacetyl-CoA (R00238, EC 2.3.1.16, 2.3.1.9). Catalysed by acetyl-CoA C-acetyltransferase: MUN78_00820; acetyl-CoA acyltransferase: MUN78_07245.
* Acetyl-CoA + Acetoacetyl-CoA => (S)-3-Hydroxy-3-methylglutaryl-CoA. (S)-3-Hydroxy-3-methylglutaryl-CoA + CoA <=> Acetyl-CoA + H2O + Acetoacetyl-CoA (R01978, EC 2.3.3.10). Catalysed by hydroxymethylglutaryl-CoA synthase: MUN78_14080.
* [Dihydrolipoyllysine-residue (2-methylpropanoyl)transferase] S-(2-methylpropanoyl)dihydrolipoyllysine => 2-Methylpropanoyl-CoA + Enzyme N6-(dihydrolipoyl)lysine. 2-Methylpropanoyl-CoA + Enzyme N6-(dihydrolipoyl)lysine <=> CoA + [Dihydrolipoyllysine-residue (2-methylpropanoyl)transferase] S-(2-methylpropanoyl)dihydrolipoyllysine (R02662, EC 2.3.1.168). Catalysed by 2-oxoisovalerate dehydrogenase E2 component (dihydrolipoyl transacylase): MUN78_15765.
* 2-Methylprop-2-enoyl-CoA => (S)-3-Hydroxyisobutyryl-CoA. 2-Methylprop-2-enoyl-CoA + H2O <=> (S)-3-Hydroxyisobutyryl-CoA (R04224, EC 4.2.1.17). Catalysed by enoyl-CoA hydratase: MUN78_05360.
* (S)-3-Hydroxyisobutyrate <=> (S)-Methylmalonate semialdehyde. (S)-3-Hydroxyisobutyrate + NAD+ <=> (S)-Methylmalonate semialdehyde + NADH + H+ (R05066, EC 1.1.1.31). Catalysed by 3-hydroxyisobutyrate dehydrogenase: MUN78_14655.
* (S)-Methylmalonate semialdehyde => Methylmalonate. (S)-Methylmalonate semialdehyde + NAD+ + H2O <=> Methylmalonate + NADH + H+ (R03869, EC 1.2.1.3). Catalysed by aldehyde dehydrogenase (NAD+): MUN78_01350, MUN78_02045, MUN78_02470.
* 3-Methylcrotonyl-CoA <=> 3-Hydroxyisovaleryl-CoA. 3-Hydroxyisovaleryl-CoA <=> 3-Methylcrotonyl-CoA + H2O (R04137, EC 4.2.1.17). Catalysed by enoyl-CoA hydratase: MUN78_05360.
* Acetoacetate <=> Acetoacetyl-CoA. Succinyl-CoA + Acetoacetate <=> Succinate + Acetoacetyl-CoA (R00410, EC 2.8.3.5). Catalysed by 3-oxoacid CoA-transferase subunit A: MUN78_13905; 3-oxoacid CoA-transferase subunit B: MUN78_13900.
* L-Valine <=> 3-Methyl-2-oxobutanoic acid. L-Valine + 2-Oxoglutarate <=> 3-Methyl-2-oxobutanoic acid + L-Glutamate (R01214, EC 2.6.1.42). Catalysed by branched-chain amino acid aminotransferase: MUN78_05595.
* 2-Methyl-3-oxopropanoate => Propanoyl-CoA. 2-Methyl-3-oxopropanoate + CoA + NAD+ <=> Propanoyl-CoA + CO2 + NADH + H+ (R00922, EC 1.2.1.27). Catalysed by malonate-semialdehyde dehydrogenase (acetylating) / methylmalonate-semialdehyde dehydrogenase: MUN78_01875, MUN78_15860.
* L-Isoleucine <=> (S)-3-Methyl-2-oxopentanoic acid. L-Isoleucine + 2-Oxoglutarate <=> (S)-3-Methyl-2-oxopentanoic acid + L-Glutamate (R02199, EC 2.6.1.42). Catalysed by branched-chain amino acid aminotransferase: MUN78_05595.
* L-3-Aminoisobutanoate <=> (S)-Methylmalonate semialdehyde. L-3-Aminoisobutanoate + 2-Oxoglutarate <=> (S)-Methylmalonate semialdehyde + L-Glutamate (R04188, EC 2.6.1.22). Catalysed by 4-aminobutyrate aminotransferase / (S)-3-amino-2-methylpropionate transaminase / 5-aminovalerate transaminase: gabT (MUN78_08205), MUN78_10345, MUN78_14770.

This pathway is Valine, leucine and isoleucine degradation - Leucobacter allii.
KEGG pathway lall00280
Class: Metabolism > Amino acid metabolism
